Glycolysis in Allochromatium vinosum DSM 180

Class: Carbohydrate degradation. Proteins placed by automatic annotation (unreviewed entries).

Sub-pathway: D-glyceraldehyde 3-phosphate and glycerone phosphate from D-glucose
Step 2 of 4: glucose-6-phosphate isomerase (EC 5.3.1.9). Genes: pgi (Alvin_2739, D3RQ37)
  alpha-D-glucose 6-phosphate = beta-D-fructose 6-phosphate [RHEA:11816]
Step 3 of 4: diphosphate--fructose-6-phosphate 1-phosphotransferase (EC 2.7.1.90). Genes: pfp (Alvin_2908, D3RRA0)
  beta-D-fructose 6-phosphate + diphosphate = beta-D-fructose 1,6-bisphosphate + phosphate + H(+) [RHEA:13613]
Step 4 of 4: fructose-bisphosphate aldolase (EC 4.1.2.13). Genes: Alvin_0312 (D3RML7)
  beta-D-fructose 1,6-bisphosphate = D-glyceraldehyde 3-phosphate + dihydroxyacetone phosphate [RHEA:14729]

Sub-pathway: D-glyceraldehyde 3-phosphate from glycerone phosphate
Step 1 of 1: triose-phosphate isomerase (EC 5.3.1.1). Genes: tpiA (Alvin_2432, D3RNH9)
  D-glyceraldehyde 3-phosphate = dihydroxyacetone phosphate [RHEA:18585]

Sub-pathway: pyruvate from D-glyceraldehyde 3-phosphate
Step 2 of 5: phosphoglycerate kinase (EC 2.7.2.3). Genes: pgk (Alvin_0314, D3RML9)
  (2R)-3-phosphoglycerate + ATP = (2R)-3-phospho-glyceroyl phosphate + ADP [RHEA:14801]
Step 3 of 5: phosphoglycerate mutase (2,3-diphosphoglycerate-dependent) (EC 5.4.2.11); phosphoglycerate mutase (2,3-diphosphoglycerate-independent) (EC 5.4.2.12). Genes: gpmI (Alvin_1552, D3RTH6)
  (2R)-2-phosphoglycerate = (2R)-3-phosphoglycerate [RHEA:15901]
Step 4 of 5: phosphopyruvate hydratase (EC 4.2.1.11). Genes: eno (Alvin_0391, D3RN66)
  (2R)-2-phosphoglycerate = phosphoenolpyruvate + H2O [RHEA:10164]
Step 5 of 5: pyruvate kinase (EC 2.7.1.40). Genes: Alvin_0313 (D3RML8)
  pyruvate + ATP = phosphoenolpyruvate + ADP + H(+) [RHEA:18157]
